Organism: Chenopodium quinoa
Source: MapMan bin assignment (PLAZA 5.0)

Genes assigned to this bin (2):
- AUR62012686
- AUR62021971

MapMan bin: RNA biosynthesis > RNA polymerase II-dependent transcription > transcription co-activation > MEDIATOR complex > middle module > component MED21
Identifier: 15.3.4.4.2.5
Parent bin: RNA biosynthesis > RNA polymerase II-dependent transcription > transcription co-activation > MEDIATOR complex > middle module
